Pathway: Glycosphingolipid biosynthesis - ganglio series - Acanthaster planci (crown-of-thorns starfish)
KEGG pathway aplc00604
Organism: Acanthaster planci (crown-of-thorns starfish) (Eukaryotes > Animals > other Deuterostomes > Echinoderms)
The steps and any description are KEGG's general ones. This genome's genes are matched to them by orthology.
Class: Metabolism > Glycan biosynthesis and metabolism

[Reactions]
  Asialo-GM1 => GM1b. CMP-N-acetylneuraminate + Asialo-GM1 <=> CMP + GM1b (R05957, EC 2.4.3.2). Catalysed by beta-galactoside alpha-2,3-sialyltransferase (sialyltransferase 4B): 110981316.
  GM1 => GD1a. CMP-N-acetylneuraminate + GM1 <=> CMP + GD1a (R05942, EC 2.4.3.2). Catalysed by beta-galactoside alpha-2,3-sialyltransferase (sialyltransferase 4B): 110981316.
  GM1 => GM2. GM1 + H2O <=> GM2 + D-Galactose (R06010, EC 3.2.1.23). Catalysed by beta-galactosidase: 110973405.
  GM2 => GM3. GM2 + H2O <=> GM3 + N-Acetyl-D-galactosamine (R06004, EC 3.2.1.52). Catalysed by hexosaminidase: 110988677.
  GD1b => GT1b. CMP-N-acetylneuraminate + GD1b <=> CMP + GT1b (R05949, EC 2.4.3.2). Catalysed by beta-galactoside alpha-2,3-sialyltransferase (sialyltransferase 4B): 110981316.

[Other genes on the map]
  110984579: acetyl-coenzyme [K03372; EC 2.3.1.-]

[Compounds on the reference map, across all species]
Lactosylceramide; GM3; GM2; GM1; GD1a; GT1a; GD3; GD2; GD1b; GT1b; GQ1b; GT3; GT2; GT1c; GQ1c; GP1c; GA2; Asialo-GM1; GM1b; GD1c; GD1a; GT1aalpha; GQ1balpha; GM2alpha; GM1alpha; GD1beta; Fucosyl-GM1; N-Acetylgalactosaminyl GM1b; N-Acetylgalactosaminyl GD1a; 9-O-Acetylated GD3; 9-O-Acetylated GT3

[Related pathways]
  Sphingolipid metabolism
